Vitamin B6 metabolism - Callithrix jacchus (white-tufted-ear marmoset)
KEGG pathway cjc00750
Organism: Callithrix jacchus (white-tufted-ear marmoset) (Eukaryotes > Animals > Mammals > Primates)
Genes are placed on KEGG's reference pathway by orthology. The organism may not use every step.
Class: Metabolism > Metabolism of cofactors and vitamins

Reactions:
  2-Oxo-3-hydroxy-4-phosphobutanoate <=> O-Phospho-4-hydroxy-L-threonine. O-Phospho-4-hydroxy-L-threonine + 2-Oxoglutarate <=> 2-Oxo-3-hydroxy-4-phosphobutanoate + L-Glutamate (R05085, EC 2.6.1.52). Catalysed by phosphoserine aminotransferase: PSAT1 (100402648).
  Pyridoxine phosphate => Pyridoxal phosphate. Pyridoxine phosphate + Oxygen <=> Hydrogen peroxide + Pyridoxal phosphate (R00278, EC 1.4.3.5). Catalysed by pyridoxamine 5'-phosphate oxidase: PNPO (100407191).
  Pyridoxal => Pyridoxal phosphate. ATP + Pyridoxal <=> ADP + Pyridoxal phosphate (R00174, EC 2.7.1.35). Catalysed by pyridoxine kinase: PDXK (100388314).
  Pyridoxal phosphate => Pyridoxal. Pyridoxal phosphate + H2O <=> Pyridoxal + Orthophosphate (R00173, EC 3.1.3.74). Catalysed by pyridoxal phosphatase: SH3BP1 (100398528); pyridoxal phosphate phosphatase PHOSPHO2: PHOSPHO2 (100399798).
  Pyridoxal => 4-Pyridoxate. Pyridoxal + Oxygen + H2O <=> 4-Pyridoxate + Hydrogen peroxide (R01709, EC 1.2.3.1). Catalysed by aldehyde oxidase: AOX1 (100393665), AOX2 (100394388).
  Pyridoxine <=> Pyridoxal. Pyridoxine + Oxygen <=> Pyridoxal + Hydrogen peroxide (R01711, EC 1.4.3.5). Catalysed by pyridoxamine 5'-phosphate oxidase: PNPO.
  Pyridoxine => Pyridoxine phosphate. ATP + Pyridoxine <=> ADP + Pyridoxine phosphate (R01909, EC 2.7.1.35). Catalysed by pyridoxine kinase: PDXK.
  Pyridoxine phosphate => Pyridoxine. Pyridoxine + Orthophosphate <=> Pyridoxine phosphate + H2O (R01911, EC 3.1.3.74). Catalysed by pyridoxal phosphatase: SH3BP1; pyridoxal phosphate phosphatase PHOSPHO2: PHOSPHO2.
  Pyridoxamine phosphate => Pyridoxal phosphate. Pyridoxamine phosphate + H2O + Oxygen <=> Pyridoxal phosphate + Ammonia + Hydrogen peroxide (R00277, EC 1.4.3.5). Catalysed by pyridoxamine 5'-phosphate oxidase: PNPO.
  Pyridoxamine <=> Pyridoxal. Pyridoxamine + H2O + Oxygen <=> Pyridoxal + Ammonia + Hydrogen peroxide (R01710, EC 1.4.3.5). Catalysed by pyridoxamine 5'-phosphate oxidase: PNPO.
  Pyridoxamine => Pyridoxamine phosphate. ATP + Pyridoxamine <=> ADP + Pyridoxamine phosphate (R02493, EC 2.7.1.35). Catalysed by pyridoxine kinase: PDXK.
  Pyridoxamine phosphate => Pyridoxamine. Pyridoxamine + Orthophosphate <=> Pyridoxamine phosphate + H2O (R02494, EC 3.1.3.74). Catalysed by pyridoxal phosphatase: SH3BP1; pyridoxal phosphate phosphatase PHOSPHO2: PHOSPHO2.
